Polypeptide chain elongation in Tabrizicola oligotrophica

Class: Protein biosynthesis. Proteins placed by automatic annotation (unreviewed entries).

Other members. Genes: efp (G4Z14_03520, A0A6M0QPG1), efp (G4Z14_17970, A0A6M0QXI5)
